L-methionine biosynthesis via salvage pathway in Duganella radicis

Class: Amino-acid biosynthesis. Proteins placed by automatic annotation (unreviewed entries).

Other members. Genes: GM676_15840 (A0A6L6PIY1)
